Pyridoxal 5'-phosphate salvage in Marinomonas fungiae

Class: Cofactor metabolism. Proteins placed by automatic annotation (unreviewed entries).

Sub-pathway: pyridoxal 5'-phosphate from pyridoxine 5'-phosphate
Step 1 of 1: pyridoxal 5'-phosphate synthase (EC 1.4.3.5). Genes: pdxH (Ga0061065_101316, A0A0K6IHD2)
  pyridoxine 5'-phosphate + O2 = pyridoxal 5'-phosphate + H2O2 [RHEA:15149]
  pyridoxamine 5'-phosphate + O2 + H2O = pyridoxal 5'-phosphate + H2O2 + NH4(+) [RHEA:15817]
